MapMan bin: RNA biosynthesis > RNA polymerase II-dependent transcription > transcription termination > R-loop removal > plastidial DNA:RNA hybrid helicase (RHON1)
Species: Glycine max
Database: MapMan bin assignment (MapMan store resource 533)
Identifier: 15.3.6.2.4
Parent bin: RNA biosynthesis > RNA polymerase II-dependent transcription > transcription termination > R-loop removal

Genes assigned to this bin (4):
glyma.03g163800 glyma.19g165100 LOC100305743 LOC100795108
